# OPUNC02G33630 targets

Organism: Oryza punctata
Source: PlantRegMap
Method: promoter scan with the factor's binding motif, no further support

Genes with the motif in their promoter (701):
EIF6, EPlOPUG00000000013, EPlOPUG00000000201, EPlOPUG00000000291, EPlOPUG00000000349, EPlOPUG00000000350, EPlOPUG00000000441, EPlOPUG00000000623, EPlOPUG00000000667, EPlOPUG00000000926, EPlOPUG00000001143, EPlOPUG00000001242, EPlOPUG00000001301, EPlOPUG00000001456, EPlOPUG00000002223, EPlOPUG00000002493, EPlOPUG00000002607, EPlOPUG00000002896, EPlOPUG00000002897, EPlOPUG00000003005, EPlOPUG00000003175, EPlOPUG00000003226, EPlOPUG00000003443, EPlOPUG00000003716, EPlOPUG00000003749,
EPlOPUG00000004106, EPlOPUG00000004487, EPlOPUG00000004566, EPlOPUG00000004809, EPlOPUG00000004934, EPlOPUG00000004995, OPUNC01G00340, OPUNC01G00780, OPUNC01G01190, OPUNC01G01440, OPUNC01G04450, OPUNC01G04530, OPUNC01G04710, OPUNC01G04770, OPUNC01G04790, OPUNC01G05190, OPUNC01G05210, OPUNC01G05900, OPUNC01G05940, OPUNC01G07190, OPUNC01G07220, OPUNC01G07320, OPUNC01G07700, OPUNC01G07720, OPUNC01G09010,
OPUNC01G09020, OPUNC01G09300, OPUNC01G10400, OPUNC01G12260, OPUNC01G12510, OPUNC01G12530, OPUNC01G13380, OPUNC01G14070, OPUNC01G14490, OPUNC01G14760, OPUNC01G16230, OPUNC01G17340, OPUNC01G17430, OPUNC01G17490, OPUNC01G17800, OPUNC01G18300, OPUNC01G18500, OPUNC01G19040, OPUNC01G19510, OPUNC01G20650, OPUNC01G21050, OPUNC01G21930, OPUNC01G22290, OPUNC01G24140, OPUNC01G25700,
OPUNC01G26080, OPUNC01G26490, OPUNC01G26610, OPUNC01G26620, OPUNC01G26630, OPUNC01G26830, OPUNC01G27350, OPUNC01G27710, OPUNC01G28030, OPUNC01G28290, OPUNC01G28540, OPUNC01G29170, OPUNC01G29710, OPUNC01G29720, OPUNC01G29880, OPUNC01G30480, OPUNC01G30700, OPUNC01G31080, OPUNC01G31100, OPUNC01G31180, OPUNC01G31280, OPUNC01G31660, OPUNC01G32190, OPUNC01G32370, OPUNC01G33380,
OPUNC01G33610, OPUNC01G33900, OPUNC01G34170, OPUNC01G34250, OPUNC01G34910, OPUNC01G35230, OPUNC01G36260, OPUNC01G37440, OPUNC01G38140, OPUNC01G38150, OPUNC01G38300, OPUNC01G38510, OPUNC01G38520, OPUNC01G39620, OPUNC01G39740, OPUNC01G39970, OPUNC01G40140, OPUNC01G41240, OPUNC01G41280, OPUNC01G41450, OPUNC01G41570, OPUNC01G41780, OPUNC01G41980, OPUNC01G42460, OPUNC02G00790,
OPUNC02G01900, OPUNC02G02020, OPUNC02G02270, OPUNC02G02280, OPUNC02G02960, OPUNC02G04330, OPUNC02G05280, OPUNC02G05740, OPUNC02G06130, OPUNC02G06910, OPUNC02G07100, OPUNC02G07130, OPUNC02G07250, OPUNC02G08910, OPUNC02G09340, OPUNC02G09430, OPUNC02G10110, OPUNC02G10130, OPUNC02G10500, OPUNC02G11340, OPUNC02G11940, OPUNC02G12330, OPUNC02G12450, OPUNC02G12530, OPUNC02G12970,
OPUNC02G12980, OPUNC02G14600, OPUNC02G14920, OPUNC02G15470, OPUNC02G15940, OPUNC02G16810, OPUNC02G17750, OPUNC02G17790, OPUNC02G18040, OPUNC02G18450, OPUNC02G19410, OPUNC02G20980, OPUNC02G22110, OPUNC02G22140, OPUNC02G22160, OPUNC02G23980, OPUNC02G25000, OPUNC02G25070, OPUNC02G26330, OPUNC02G29040, OPUNC02G29690, OPUNC02G30260, OPUNC02G31890, OPUNC02G32150, OPUNC02G33400,
OPUNC02G34050, OPUNC02G34260, OPUNC02G34510, OPUNC02G34870, OPUNC02G35400, OPUNC03G00010, OPUNC03G01070, OPUNC03G01740, OPUNC03G01910, OPUNC03G02190, OPUNC03G02260, OPUNC03G02660, OPUNC03G02970, OPUNC03G03360, OPUNC03G03980, OPUNC03G04390, OPUNC03G04550, OPUNC03G04750, OPUNC03G05060, OPUNC03G05200, OPUNC03G05810, OPUNC03G05970, OPUNC03G06420, OPUNC03G06480, OPUNC03G06590,
OPUNC03G06750, OPUNC03G07610, OPUNC03G10190, OPUNC03G10630, OPUNC03G10700, OPUNC03G11230, OPUNC03G11250, OPUNC03G12600, OPUNC03G12990, OPUNC03G13240, OPUNC03G13390, OPUNC03G13870, OPUNC03G13890, OPUNC03G14110, OPUNC03G14120, OPUNC03G14210, OPUNC03G14220, OPUNC03G14410, OPUNC03G15270, OPUNC03G16050, OPUNC03G16220, OPUNC03G16310, OPUNC03G16330, OPUNC03G16380, OPUNC03G16500,
OPUNC03G16970, OPUNC03G18280, OPUNC03G18580, OPUNC03G20140, OPUNC03G21520, OPUNC03G21580, OPUNC03G22240, OPUNC03G22420, OPUNC03G22430, OPUNC03G22500, OPUNC03G22600, OPUNC03G22800, OPUNC03G23670, OPUNC03G23940, OPUNC03G24800, OPUNC03G25060, OPUNC03G25170, OPUNC03G25510, OPUNC03G25850, OPUNC03G26530, OPUNC03G26540, OPUNC03G26660, OPUNC03G27470, OPUNC03G27480, OPUNC03G27550,
OPUNC03G28230, OPUNC03G28390, OPUNC03G28450, OPUNC03G29010, OPUNC03G29150, OPUNC03G29930, OPUNC03G30100, OPUNC03G30200, OPUNC03G31840, OPUNC03G31850, OPUNC03G31870, OPUNC03G32630, OPUNC03G32730, OPUNC03G33240, OPUNC03G33310, OPUNC03G33320, OPUNC03G33910, OPUNC03G34170, OPUNC03G34300, OPUNC03G34590, OPUNC03G34610, OPUNC03G35320, OPUNC03G35590, OPUNC03G35690, OPUNC03G36260,
OPUNC03G36890, OPUNC03G37550, OPUNC03G38850, OPUNC04G00750, OPUNC04G00840, OPUNC04G02460, OPUNC04G02740, OPUNC04G04100, OPUNC04G04390, OPUNC04G04570, OPUNC04G06370, OPUNC04G06490, OPUNC04G06940, OPUNC04G07790, OPUNC04G08690, OPUNC04G08780, OPUNC04G09010, OPUNC04G09540, OPUNC04G10180, OPUNC04G10220, OPUNC04G11230, OPUNC04G12110, OPUNC04G12120, OPUNC04G12310, OPUNC04G12670,
OPUNC04G12790, OPUNC04G13430, OPUNC04G13630, OPUNC04G13720, OPUNC04G15330, OPUNC04G16570, OPUNC04G16690, OPUNC04G17400, OPUNC04G17590, OPUNC04G18300, OPUNC04G18460, OPUNC04G21490, OPUNC04G21500, OPUNC04G21840, OPUNC04G21930, OPUNC04G22080, OPUNC04G22520, OPUNC04G22660, OPUNC04G23260, OPUNC04G23580, OPUNC04G24040, OPUNC04G24410, OPUNC04G24420, OPUNC04G24450, OPUNC04G24550,
OPUNC04G24980, OPUNC04G25050, OPUNC04G25450, OPUNC04G25850, OPUNC04G26190, OPUNC04G26570, OPUNC04G26580, OPUNC04G26860, OPUNC04G26980, OPUNC05G01020, OPUNC05G01070, OPUNC05G01510, OPUNC05G02180, OPUNC05G02660, OPUNC05G02830, OPUNC05G02840, OPUNC05G02970, OPUNC05G03110, OPUNC05G03120, OPUNC05G03350, OPUNC05G03470, OPUNC05G03940, OPUNC05G04010, OPUNC05G04060, OPUNC05G04070,
OPUNC05G04120, OPUNC05G04570, OPUNC05G04860, OPUNC05G05640, OPUNC05G05780, OPUNC05G06240, OPUNC05G07070, OPUNC05G07500, OPUNC05G07960, OPUNC05G08390, OPUNC05G09440, OPUNC05G10620, OPUNC05G10710, OPUNC05G11130, OPUNC05G11580, OPUNC05G12310, OPUNC05G12830, OPUNC05G13150, OPUNC05G13910, OPUNC05G14460, OPUNC05G14680, OPUNC05G14850, OPUNC05G14890, OPUNC05G15160, OPUNC05G15220,
OPUNC05G16250, OPUNC05G17370, OPUNC05G17900, OPUNC05G18240, OPUNC05G18280, OPUNC05G19570, OPUNC05G19730, OPUNC05G19790, OPUNC05G19920, OPUNC05G19990, OPUNC05G20100, OPUNC05G20370, OPUNC05G20530, OPUNC05G21420, OPUNC05G21840, OPUNC05G21850, OPUNC05G22290, OPUNC05G23230, OPUNC05G23460, OPUNC05G23770, OPUNC05G24080, OPUNC05G24850, OPUNC05G24920, OPUNC05G25110, OPUNC05G25720,
OPUNC06G00080, OPUNC06G00400, OPUNC06G01850, OPUNC06G02440, OPUNC06G02700, OPUNC06G03250, OPUNC06G04920, OPUNC06G05440, OPUNC06G06900, OPUNC06G07080, OPUNC06G07120, OPUNC06G07150, OPUNC06G08390, OPUNC06G08730, OPUNC06G08820, OPUNC06G08860, OPUNC06G09530, OPUNC06G09720, OPUNC06G11170, OPUNC06G11360, OPUNC06G11470, OPUNC06G13620, OPUNC06G13980, OPUNC06G15520, OPUNC06G16230,
OPUNC06G16300, OPUNC06G16570, OPUNC06G16810, OPUNC06G17310, OPUNC06G17920, OPUNC06G18460, OPUNC06G18640, OPUNC06G19380, OPUNC06G19640, OPUNC06G20480, OPUNC06G20630, OPUNC06G21300, OPUNC06G21940, OPUNC06G22450, OPUNC06G23020, OPUNC06G23300, OPUNC06G24530, OPUNC06G25210, OPUNC06G25850, OPUNC07G00030, OPUNC07G01480, OPUNC07G01690, OPUNC07G02000, OPUNC07G02050, OPUNC07G02300,
OPUNC07G03310, OPUNC07G03540, OPUNC07G03760, OPUNC07G03970, OPUNC07G04320, OPUNC07G04400, OPUNC07G05110, OPUNC07G05370, OPUNC07G05430, OPUNC07G05560, OPUNC07G06310, OPUNC07G06320, OPUNC07G06650, OPUNC07G06790, OPUNC07G07430, OPUNC07G07530, OPUNC07G07950, OPUNC07G08720, OPUNC07G09660, OPUNC07G09800, OPUNC07G10110, OPUNC07G10270, OPUNC07G11250, OPUNC07G11840, OPUNC07G11870,
OPUNC07G12630, OPUNC07G12790, OPUNC07G13210, OPUNC07G13510, OPUNC07G13730, OPUNC07G14040, OPUNC07G14370, OPUNC07G14540, OPUNC07G14560, OPUNC07G14830, OPUNC07G14870, OPUNC07G15770, OPUNC07G16420, OPUNC07G16590, OPUNC07G16700, OPUNC07G16770, OPUNC07G17120, OPUNC07G17770, OPUNC07G18160, OPUNC07G18920, OPUNC07G19140, OPUNC07G19290, OPUNC07G19370, OPUNC07G19480, OPUNC07G20110,
OPUNC07G20250, OPUNC07G20840, OPUNC07G21080, OPUNC07G21530, OPUNC07G21590, OPUNC07G22120, OPUNC07G23550, OPUNC07G23850, OPUNC07G25110, OPUNC07G25470, OPUNC07G25740, OPUNC08G00940, OPUNC08G00990, OPUNC08G01580, OPUNC08G01680, OPUNC08G01690, OPUNC08G01890, OPUNC08G02050, OPUNC08G02060, OPUNC08G02640, OPUNC08G03050, OPUNC08G03120, OPUNC08G03330, OPUNC08G04150, OPUNC08G04500,
OPUNC08G06270, OPUNC08G08280, OPUNC08G08800, OPUNC08G09310, OPUNC08G09500, OPUNC08G09510, OPUNC08G09860, OPUNC08G10810, OPUNC08G11400, OPUNC08G11430, OPUNC08G11450, OPUNC08G12080, OPUNC08G12110, OPUNC08G12390, OPUNC08G12760, OPUNC08G12900, OPUNC08G13150, OPUNC08G13170, OPUNC08G13250, OPUNC08G13890, OPUNC08G15060, OPUNC08G15130, OPUNC08G15140, OPUNC08G15600, OPUNC08G15900,
OPUNC08G16420, OPUNC08G16500, OPUNC08G16520, OPUNC08G18410, OPUNC08G19040, OPUNC08G19250, OPUNC08G19980, OPUNC08G20890, OPUNC08G21450, OPUNC08G21810, OPUNC09G00110, OPUNC09G00790, OPUNC09G00800, OPUNC09G01380, OPUNC09G03880, OPUNC09G04370, OPUNC09G07800, OPUNC09G07920, OPUNC09G08150, OPUNC09G09860, OPUNC09G10510, OPUNC09G10550, OPUNC09G11410, OPUNC09G11590, OPUNC09G11810,
OPUNC09G11860, OPUNC09G11980, OPUNC09G12520, OPUNC09G13140, OPUNC09G13630, OPUNC09G15130, OPUNC09G15540, OPUNC09G15860, OPUNC09G16760, OPUNC09G17180, OPUNC09G17310, OPUNC09G17560, OPUNC09G17750, OPUNC09G18790, OPUNC10G00520, OPUNC10G00950, OPUNC10G01280, OPUNC10G01710, OPUNC10G01790, OPUNC10G02440, OPUNC10G02610, OPUNC10G03110, OPUNC10G03130, OPUNC10G03170, OPUNC10G03200,
OPUNC10G04550, OPUNC10G05300, OPUNC10G06560, OPUNC10G07070, OPUNC10G07450, OPUNC10G07490, OPUNC10G09010, OPUNC10G09310, OPUNC10G11650, OPUNC10G11700, OPUNC10G12190, OPUNC10G12530, OPUNC10G12710, OPUNC10G13100, OPUNC10G13580, OPUNC10G14160, OPUNC10G15040, OPUNC10G15130, OPUNC10G15270, OPUNC10G15740, OPUNC10G16380, OPUNC10G16430, OPUNC10G17240, OPUNC10G17730, OPUNC11G01200,
OPUNC11G01600, OPUNC11G01810, OPUNC11G03590, OPUNC11G03780, OPUNC11G03930, OPUNC11G04060, OPUNC11G06290, OPUNC11G06930, OPUNC11G11410, OPUNC11G11860, OPUNC11G12140, OPUNC11G12170, OPUNC11G12750, OPUNC11G13280, OPUNC11G13590, OPUNC11G14220, OPUNC11G14900, OPUNC11G15690, OPUNC11G17130, OPUNC11G18360, OPUNC12G01050, OPUNC12G01220, OPUNC12G01700, OPUNC12G01730, OPUNC12G02530,
OPUNC12G03090, OPUNC12G03250, OPUNC12G03360, OPUNC12G03610, OPUNC12G03620, OPUNC12G03660, OPUNC12G03840, OPUNC12G03990, OPUNC12G04100, OPUNC12G04620, OPUNC12G05070, OPUNC12G05380, OPUNC12G06390, OPUNC12G06710, OPUNC12G06990, OPUNC12G07490, OPUNC12G07800, OPUNC12G07980, OPUNC12G08020, OPUNC12G09410, OPUNC12G10070, OPUNC12G10240, OPUNC12G10460, OPUNC12G11110, OPUNC12G11240,
OPUNC12G11470, OPUNC12G11680, OPUNC12G11690, OPUNC12G11710, OPUNC12G11720, OPUNC12G11760, OPUNC12G12460, OPUNC12G13440, OPUNC12G13860, OPUNC12G13870, OPUNC12G13890, OPUNC12G13940, OPUNC12G15280, OPUNC12G15380, OPUNC12G15410, OPUNC12G15540, OPUNC12G15580, OPUNC12G16000, OPUNC12G16750, OPUNC12G17010, OPUNC12G17030, OPUNC12G17350, OPUNC12G17360, OPUNC12G17590, OPUNC12G17920,
OP_Ba0089L24.35
